Organism: Sequoiadendron giganteum
Source: MapMan bin assignment (PLAZA 5.0)

Protein (2):
SEGI_20387, SEGI_31632

U2AF auxiliary factor heterodimer (7):
SEGI_05357, SEGI_10594, SEGI_13823, SEGI_21623, SEGI_22204, SEGI_33781, SEGI_35596

Protein factor (2):
SEGI_34663, SEGI_26823

Factor 3A complex (5):
SEGI_06729, SEGI_13482, SEGI_11496, SEGI_10194, SEGI_10674

Factor 3B complex (5):
SEGI_07566, SEGI_11055, SEGI_11447, SEGI_11918, SEGI_22402

Factor (1):
SEGI_00332

Factor (1):
SEGI_07435

Factor (2):
SEGI_09358, SEGI_32448

Factor (1):
SEGI_17605

Factor (4):
SEGI_04639, SEGI_16859, SEGI_18630, SEGI_20606

MapMan bin: RNA processing > pre-mRNA splicing > U2-type-intron-specific major spliceosome > U2 small nuclear ribonucleoprotein particle (snRNP)
Identifier: 16.2.1.2
Parent bin: RNA processing > pre-mRNA splicing > U2-type-intron-specific major spliceosome
Child terms with annotated genes: RNA processing > pre-mRNA splicing > U2-type-intron-specific major spliceosome > U2 small nuclear ribonucleoprotein particle (snRNP) > snRNP-associated protein (SR140) (2); RNA processing > pre-mRNA splicing > U2-type-intron-specific major spliceosome > U2 small nuclear ribonucleoprotein particle (snRNP) > U2AF pre-RNA splicing auxiliary factor heterodimer (7); RNA processing > pre-mRNA splicing > U2-type-intron-specific major spliceosome > U2 small nuclear ribonucleoprotein particle (snRNP) > protein factor (U2B) (2); RNA processing > pre-mRNA splicing > U2-type-intron-specific major spliceosome > U2 small nuclear ribonucleoprotein particle (snRNP) > splicing factor 3A complex (5); RNA processing > pre-mRNA splicing > U2-type-intron-specific major spliceosome > U2 small nuclear ribonucleoprotein particle (snRNP) > splicing factor 3B complex (5); RNA processing > pre-mRNA splicing > U2-type-intron-specific major spliceosome > U2 small nuclear ribonucleoprotein particle (snRNP) > pre-mRNA splicing factor (PHF5) (1); RNA processing > pre-mRNA splicing > U2-type-intron-specific major spliceosome > U2 small nuclear ribonucleoprotein particle (snRNP) > pre-mRNA splicing factor (SPF30) (1); RNA processing > pre-mRNA splicing > U2-type-intron-specific major spliceosome > U2 small nuclear ribonucleoprotein particle (snRNP) > pre-mRNA splicing factor (SPF31) (2); RNA processing > pre-mRNA splicing > U2-type-intron-specific major spliceosome > U2 small nuclear ribonucleoprotein particle (snRNP) > pre-mRNA splicing factor (SFPS/DRT111) (1); RNA processing > pre-mRNA splicing > U2-type-intron-specific major spliceosome > U2 small nuclear ribonucleoprotein particle (snRNP) > pre-mRNA splicing factor (SF1) (4)
